CoA synthesis in Blautia hydrogenotrophica ERR1022315
Subsystem of AGORA2 Blautia hydrogenotrophica ERR1022315, a genome-scale metabolic model of Blautia hydrogenotrophica ERR1022315, version 2.01. It holds 9 reactions and 9 genes.

1. acyl-carrier protein synthase (ACPS1), EC 2.7.8.7
   apoprotein + CoA → acyl carrier protein + H+ + adenosine 3,5-bismonophosphate(4-)  (cytosol)

2. 3-methyl-2-oxobutanoate hydroxymethyltransferase (MOHMT), EC 2.1.2.11
   3-methyl-2-oxobutanoate + H2O + 5,10-Methylenetetrahydrofolate → 2-Dehydropantoate + 5,6,7,8-Tetrahydrofolate  (cytosol)
   Genes: ERR1022315.contigs.RAST.CDS.1520 or ERR1022315.contigs.RAST.CDS.2914

3. 2 dehydropantoate 2 reductase (DPRr), EC 1.1.1.169
   2-Dehydropantoate + H+ + NADPH ⇌ NADP+ + (R)-Pantoate  (cytosol)
   Genes: ERR1022315.contigs.RAST.CDS.753 or (ERR1022315.contigs.RAST.CDS.1523 or ERR1022315.contigs.RAST.CDS.1750)

4. Pantothenate Kinase (PNTK), EC 2.7.1.33
   ATP + (R)-Pantothenate → D-4-Phosphopantothenate + ADP + H+  (cytosol)
   Genes: ERR1022315.contigs.RAST.CDS.3295

5. Phosphopantothenate-Cysteine Ligase (PPNCL3), EC 6.3.2.-, 6.3.2.5
   D-4-Phosphopantothenate + ATP + L-cysteine → N-((R)-4-Phosphopantothenoyl)-L-cysteine + AMP + H+ + Diphosphate  (cytosol)
   Genes: ERR1022315.contigs.RAST.CDS.3297

6. Phosphopantothenoylcysteine Decarboxylase (PPCDC), EC 4.1.1.36
   N-((R)-4-Phosphopantothenoyl)-L-cysteine + H+ → CO2 + Pantetheine 4-phosphate  (cytosol)
   Genes: ERR1022315.contigs.RAST.CDS.3297 and ERR1022315.contigs.RAST.CDS.3297

7. Phosphopantetheine Adenylyltransferase (Ec 2.7.7.3) (PTPAT)
   ATP + H+ + Pantetheine 4-phosphate → Dephospho-CoA + Diphosphate  (cytosol)
   Genes: ERR1022315.contigs.RAST.CDS.2391

8. Dephospho Coenzyme A Kinase (DPCOAK), EC 2.7.1.24
   ATP + Dephospho-CoA → ADP + CoA + H+  (cytosol)
   Genes: ERR1022315.contigs.RAST.CDS.3165

9. (R)-4-Phosphopantothenate:L-Cysteine Ligase Ec:6.3.2.5 (r0671)
   D-4-Phosphopantothenate + CTP + L-cysteine → N-((R)-4-Phosphopantothenoyl)-L-cysteine + CMP + H+ + Diphosphate  (cytosol)
   Genes: ERR1022315.contigs.RAST.CDS.3297